Organism: Metabacillus lacus. Proteins placed by automatic annotation (unreviewed entries).

Member: tRNA (guanine(46)-N(7))-methyltransferase (EC 2.1.1.33). Genes: trmB (GJU40_11165, A0A7X2IZK9)
  guanosine(46) in tRNA + S-adenosyl-L-methionine = N(7)-methylguanosine(46) in tRNA + S-adenosyl-L-homocysteine [RHEA:42708]

Pathway: N(7)-methylguanine-tRNA biosynthesis (trna modification) in Metabacillus lacus.
